Carbohydrate-active enzymes of one genome, by CAZy family (locus or protein name [GenBank protein]).
Glycoside Hydrolases (GH) in 1 proteins; GlycosylTransferases (GT) in 11 proteins

GH18
  PGABG01_1250600 [SOV16859.1]
GT1
  PGABG01_0806600 [SOV13324.1]
  PGABG01_0209300 [SOV10391.1]
GT2
  PGABG01_1139500 [SOV16005.1]
GT4
  PGABG01_1030300 [SOV15107.1]
GT22
  PGABG01_1339600 [SOV17815.1]
GT31
  PGABG01_0309700 [SOV10835.1]
GT50
  PGABG01_1209900 [SOV16245.1]
GT66
  PGABG01_1113600 (fragment) [SOV15509.1]
GT68
  PGABG01_0906800 (fragment) [SOV13967.1]
GT76
  PGABG01_1245700 [SOV16761.1]
GT98
  PGABG01_0806400 [SOV13322.1]

This is Plasmodium gaboni.